RNA biosynthesis > transcriptional regulation > transcriptional repression > transcriptional co-repressor (TPL/TPR)
Saccharum spontaneum, MapMan bin assignment (PLAZA 5.0)

Identifier: 15.5.51.1
Parent bin: RNA biosynthesis > transcriptional regulation > transcriptional repression

Genes assigned to this bin (5):
- Sspon.01G0006700-3D
- Sspon.06G0010720-3D
- Sspon.06G0010720-2B
- Sspon.03G0017500-1A
- Sspon.01G0006700-1A
